One subsystem of EMBL GEMs Acidovorax valerianellae DSM 16619, a genome-scale metabolic model of Acidovorax valerianellae DSM 16619: 4 reactions and 4 genes.
The model file names no subsystems; reactions are grouped by the subsystem or pathway that their identifiers have in BiGG, VMH, KEGG or MetaCyc, so a group may be only a fragment of its pathway.

1. 5 carboxymethyl 2 hydroxymuconate delta isomerase, EC 5.3.3.10
   5-Carboxymethyl-2-hydroxymuconate => 5-Carboxy-2-oxohept-3-enedioate  (cytosol)
   Genes: WP_092741476.1

2. 5 carboxy 2 oxohept 3 enedioate decarboxylation
   H+ + 5-Carboxy-2-oxohept-3-enedioate => CO2 + 2-Hydroxyhepta-2-4-dienedioate  (cytosol)
   Genes: WP_092743655.1 or WP_092745811.1

3. 4 hydroxyphenylacetate 3 monooxygenase nadh, EC 1.14.14.9
   H+ + NADH + O2 + 4-Hydroxyphenylacetate => H2O + NAD+ + 3-4-Dihydroxyphenylacetate  (cytosol)
   Genes: WP_092744489.1

4. 3 4 dihydroxyphenylacetate 2 3 dioxygenase, EC 1.13.11.15
   O2 + 3-4-Dihydroxyphenylacetate => H+ + 2-Hydroxy-5-carboxymethylmuconate-Semialdehyde  (cytosol)

Genes: WP_092741476.1, WP_092744489.1, WP_092743655.1, WP_092745811.1

Subsystem: 4 hydroxyphenylacetate catabolism